One subsystem of Minicystis-rosea (paromita98/RECONSTRUCTION-OF-GENOME-SCALE-METABOLIC-MODEL), a genome-scale metabolic model of Minicystis rosea: 10 reactions.

- H2O + L-Arginine → NH3 + Citrulline in the cytosol. L-Arginine iminohydrolase (EC 3.5.3.6), no gene assigned.
- 2-Oxoglutarate + Ornithine ⇌ L-Glutamate + L-Glutamate5-semialdehyde in the cytosol. L-Ornithine:2-oxo-acid aminotransferase (EC 2.6.1.13), no gene assigned.
- L-Glutamate5-semialdehyde → H+ + H2O + 1-Pyrroline-5-carboxylate in the cytosol. L-glutamate 5-semialdehyde dehydratase (spontaneous), no gene assigned.
- 2 H+ + NADH + 1-Pyrroline-5-carboxylate → NAD + L-Proline in the cytosol. L-Proline:NAD+ 5-oxidoreductase (EC 1.5.1.2), no gene assigned.
- L-Proline + Ubiquinone-8 → H+ + 1-Pyrroline-5-carboxylate + Ubiquinol-8 in the cytosol. proline oxidase (EC 1.5.1.2), no gene assigned.
- 2 H+ + NADPH + 1-Pyrroline-5-carboxylate → NADP + L-Proline in the cytosol. L-Proline:NADP+ 5-oxidoreductase (EC 1.5.1.2), no gene assigned.
- 2-Oxoglutarate + Ornithine → H+ + H2O + L-Glutamate + 3,4-Dihydro-2H-Pyrrole-2-carboxylate in the cytosol. L-ornithine:2-oxoglutarate aminotransferase (EC 2.6.1.13), no gene assigned.
- Carbamoylphosphate + Ornithine → H+ + Phosphate + Citrulline in the cytosol. Carbamoyl-phosphate:L-ornithine carbamoyltransferase (EC 2.1.3.3), no gene assigned.
- NAD + trans-4-Hydroxy-L-proline → 2 H+ + NADH + 3-Hydroxy-L-1-pyrroline-5-carboxylate in the cytosol. trans-4-Hydroxy-L-proline:NAD+ 5-oxidoreductase (EC 1.5.1.2), no gene assigned.
- NADP + trans-4-Hydroxy-L-proline → 2 H+ + NADPH + 3-Hydroxy-L-1-pyrroline-5-carboxylate in the cytosol. trans-4-Hydroxy-L-proline:NADP+ 5-oxidoreductase (EC 1.5.1.2), no gene assigned.

Subsystem: PWY-8187